MapMan bin: External stimuli response > pathogen > pattern-triggered immunity (PTI) network
Species: Selaginella moellendorffii
Database: MapMan bin assignment (PLAZA 5.0)
Identifier: 26.9.1
Parent bin: External stimuli response > pathogen
Child terms with annotated genes: External stimuli response > pathogen > pattern-triggered immunity (PTI) network > bacterial elicitor response (6); External stimuli response > pathogen > pattern-triggered immunity (PTI) network > fungal elicitor response (5); External stimuli response > pathogen > pattern-triggered immunity (PTI) network > nematode elicitor response (2)

External stimuli response > pathogen > pattern-triggered immunity (PTI) network > bacterial elicitor response (6):
SMO347G0149, SMO347G0220, SMO147G0081, SMO139G0020, SMO172G0128, SMO351G0445

External stimuli response > pathogen > pattern-triggered immunity (PTI) network > fungal elicitor response (5):
SMO081G0001, SMO133G0013, SMO145G0168, SMO165G0145, SMO171G0103

External stimuli response > pathogen > pattern-triggered immunity (PTI) network > nematode elicitor response (2):
- SMO356G0197
- SMO169G0230
